Alpha-ribazole biosynthesis in Dialister histaminiformans

Class: Nucleoside biosynthesis. Proteins placed by automatic annotation (unreviewed entries).

Sub-pathway: alpha-ribazole from 5,6-dimethylbenzimidazole
Step 1 of 2: nicotinate-nucleotide--dimethylbenzimidazole phosphoribosyltransferase (EC 2.4.2.21). Genes: SAMN02910343_00049 (A0A1G5UUZ5)
  5,6-dimethylbenzimidazole + nicotinate beta-D-ribonucleotide = alpha-ribazole 5'-phosphate + nicotinate + H(+) [RHEA:11196]
